Protein biosynthesis > organelle machinery > translation initiation > initiation factor (IF-2)
Punica granatum, MapMan bin assignment (PLAZA 5.0)

Identifier: 17.7.3.3
Parent bin: Protein biosynthesis > organelle machinery > translation initiation

Genes assigned to this bin (2):
- PGR031G0914
- PGR042G2447
